Isopentenyl diphosphate biosynthesis via DXP pathway in Actinophytocola xanthii

Class: Isoprenoid biosynthesis. Proteins placed by automatic annotation (unreviewed entries).

Sub-pathway: isopentenyl diphosphate from 1-deoxy-D-xylulose 5-phosphate
Step 1 of 6: 1-deoxy-D-xylulose-5-phosphate reductoisomerase (EC 1.1.1.267). Genes: dxr (BU204_27860, A0A1Q8CG43)
  2-C-methyl-D-erythritol 4-phosphate + NADP(+) = 1-deoxy-D-xylulose 5-phosphate + NADPH + H(+) [RHEA:13717]
Step 3 of 6: 4-(cytidine 5'-diphospho)-2-C-methyl-D-erythritol kinase (EC 2.7.1.148). Genes: ispE (BU204_22605, A0A1Q8CLM3)
  4-CDP-2-C-methyl-D-erythritol + ATP = 4-CDP-2-C-methyl-D-erythritol 2-phosphate + ADP + H(+) [RHEA:18437]
Step 4 of 6: 2-C-methyl-D-erythritol 2,4-cyclodiphosphate synthase (EC 4.6.1.12). Genes: ispF (BU204_33310, A0A1Q8C4C7)
  4-CDP-2-C-methyl-D-erythritol 2-phosphate = 2-C-methyl-D-erythritol 2,4-cyclic diphosphate + CMP [RHEA:23864]
Step 5 of 6: (E)-4-hydroxy-3-methylbut-2-enyl-diphosphate synthase (flavodoxin) (EC 1.17.7.3). Genes: ispG (BU204_27870, A0A1Q8CG48)
  (2E)-4-hydroxy-3-methylbut-2-enyl diphosphate + oxidized [flavodoxin] + H2O + 2 H(+) = 2-C-methyl-D-erythritol 2,4-cyclic diphosphate + reduced [flavodoxin] [RHEA:43604]
Step 6 of 6: 4-hydroxy-3-methylbut-2-enyl diphosphate reductase (EC 1.17.7.4). Genes: ispH (BU204_20940, A0A1Q8CMK0)
  isopentenyl diphosphate + 2 oxidized [2Fe-2S]-[ferredoxin] + H2O = (2E)-4-hydroxy-3-methylbut-2-enyl diphosphate + 2 reduced [2Fe-2S]-[ferredoxin] + 2 H(+) [RHEA:24488]
  dimethylallyl diphosphate + 2 oxidized [2Fe-2S]-[ferredoxin] + H2O = (2E)-4-hydroxy-3-methylbut-2-enyl diphosphate + 2 reduced [2Fe-2S]-[ferredoxin] + 2 H(+) [RHEA:24825]
